Lysine biosynthesis in Desulfovibrio desulfuricans IC1

Genome GCF_017815575.1 (Thermodesulfobacteriota); 8 of 12 orthologous groups present.

- MetL1, Aspartate kinase (COG0527; EC 2.7.2.4): J8J02_RS06545 (WP_027180909.1, 407 aa)
  L-aspartate + ATP = 4-phospho-L-aspartate + ADP
- Asd, Aspartate-semialdehyde dehydrogenase (COG0136; EC 1.2.1.11): J8J02_RS14040 (WP_022658869.1, 348 aa)
  L-aspartate 4-semialdehyde + phosphate + NADP(+) = 4-phospho-L-aspartate + NADPH + H(+)
- DapA, 4-hydroxy-tetrahydrodipicolinate synthase (COG0329; EC 4.3.3.7): J8J02_RS03380 (WP_022657974.1, 292 aa), J8J02_RS09815 (WP_022658482.1, 307 aa), J8J02_RS12270 (WP_022659460.1, 292 aa)
  L-aspartate 4-semialdehyde + pyruvate = (2S,4S)-4-hydroxy-2,3,4,5-tetrahydrodipicolinate + H2O + H(+)
- DapB, 4-hydroxy-tetrahydrodipicolinate reductase (COG0289; EC 1.17.1.8): J8J02_RS06340 (WP_022659241.1, 262 aa)
  (1) (S)-2,3,4,5-tetrahydrodipicolinate + NAD(+) + H2O = (2S,4S)-4-hydroxy-2,3,4,5-tetrahydrodipicolinate + NADH + H(+). (2) (S)-2,3,4,5-tetrahydrodipicolinate + NADP(+) + H2O = (2S,4S)-4-hydroxy-2,3,4,5-tetrahydrodipicolinate + NADPH + H(+)
- DapF, Diaminopimelate epimerase (COG0253; EC 5.1.1.7): J8J02_RS02395 (WP_245170822.1, 316 aa), J8J02_RS08730 (WP_022658687.1, 285 aa)
  (2S,6S)-2,6-diaminopimelate = meso-2,6-diaminopimelate
- LysA, Diaminopimelate decarboxylase (COG0019; EC 4.1.1.20): J8J02_RS00500 (WP_022659132.1, 406 aa), J8J02_RS06130 (WP_209819154.1, 422 aa)
  meso-2,6-diaminopimelate + H(+) = L-lysine + CO2
- ARO8, 2-aminoadipate aminotransferase (COG1167; EC 2.6.1.39): J8J02_RS04880 (WP_209818968.1, 512 aa), J8J02_RS11400 (WP_022659639.1, 483 aa)
  L-2-aminoadipate + 2-oxoglutarate = 2-oxoadipate + L-glutamate
- Saccharopine reductase, EC 1.5.1.10 (COG1748): J8J02_RS14235 (WP_022658910.1, 402 aa)
Not found in this genome: DapD (COG2171), AbgB (COG1473), LysX (COG0189), Lys2b (COG3320)
